# Protein biosynthesis > translation initiation > eIF2A-eIF5B initiator tRNA carrier complex > Met-tRNA positioning component eIF5B

Organism: Triticum aestivum
Source: MapMan bin assignment (PLAZA 5.0)

Genes assigned to this bin (6):
TraesCS7B03G1027900, LOC123149224, LOC123183383, LOC123149685, LOC123183378, LOC123070760

Identifier: 17.4.3.2
Parent bin: Protein biosynthesis > translation initiation > eIF2A-eIF5B initiator tRNA carrier complex
